Chlorocyclohexane and chlorobenzene degradation - Bradyrhizobium lupini
KEGG pathway blup00361
Organism: Bradyrhizobium lupini (Prokaryotes > Bacteria > Alphaproteobacteria > Bradyrhizobium)
Projected from a reference pathway through KEGG orthologs, so not all of it need apply to this organism.
Only part of this genome's gene assignments is listed here.
Class: Metabolism > Xenobiotics biodegradation and metabolism

[Reactions]
  2-Chloromaleylacetate => 2-Maleylacetate. 2-Chloromaleylacetate + NADH <=> 2-Maleylacetate + NAD+ + Cl- (R05355, EC 1.3.1.32). Catalysed by maleylacetate reductase: AB3L03_05255, AB3L03_15935.
  2,5-Dichloro-carboxymethylenebut-2-en-4-olide => 2,5-Dichloro-4-oxohex-2-enedioate. 2,5-Dichloro-carboxymethylenebut-2-en-4-olide + H2O <=> 2,5-Dichloro-4-oxohex-2-enedioate (R06835, EC 3.1.1.45). Catalysed by carboxymethylenebutenolidase: AB3L03_16615.
  2,5-Dichloro-4-oxohex-2-enedioate => 2-Chloro-3-oxoadipate. 2,5-Dichloro-4-oxohex-2-enedioate + 2 NADH + 2 H+ <=> 2-Chloro-3-oxoadipate + Hydrochloric acid + 2 NAD+ (R06848, EC 1.3.1.32). Catalysed by maleylacetate reductase: AB3L03_05255, AB3L03_15935.
  Chloroacetic acid => Glycolate. Chloroacetic acid + H2O <=> Glycolate + Hydrochloric acid (R05287, EC 3.8.1.2). Catalysed by 2-haloacid dehalogenase: AB3L03_00830.
  cis-2-Chloro-4-carboxymethylenebut-2-en-1,4-olide => 2-Chloromaleylacetate. cis-2-Chloro-4-carboxymethylenebut-2-en-1,4-olide + H2O <=> 2-Chloromaleylacetate (R05511, EC 3.1.1.45). Catalysed by carboxymethylenebutenolidase: AB3L03_16615.
  trans-4-Carboxymethylenebut-2-en-4-olide => 2-Maleylacetate. trans-4-Carboxymethylenebut-2-en-4-olide + H2O <=> 2-Maleylacetate (R06838, EC 3.1.1.45). Catalysed by carboxymethylenebutenolidase: AB3L03_16615.
  cis-4-Carboxymethylenebut-2-en-4-olide => 2-Maleylacetate. cis-4-Carboxymethylenebut-2-en-4-olide + H2O <=> 2-Maleylacetate (R03893, EC 3.1.1.45). Catalysed by carboxymethylenebutenolidase: AB3L03_16615.
  Protoanemonin => cis-Acetylacrylate. Protoanemonin + H2O <=> cis-Acetylacrylate (R05510, EC 3.1.1.45). Catalysed by carboxymethylenebutenolidase: AB3L03_16615.
  2,3,5-Trichlorodienelactone => 2,3,5-Trichloromaleylacetate. 2,3,5-Trichlorodienelactone + H2O <=> 2,3,5-Trichloromaleylacetate (R09136, EC 3.1.1.45). Catalysed by carboxymethylenebutenolidase: AB3L03_16615.
  2,3,5-Trichloromaleylacetate => 2,4-Dichloro-3-oxoadipate. 2,3,5-Trichloromaleylacetate + 2 NADH + 2 H+ <=> 2,4-Dichloro-3-oxoadipate + 2 NAD+ + Hydrochloric acid (R09137, EC 1.3.1.32). Catalysed by maleylacetate reductase: AB3L03_05255, AB3L03_15935.
  2,3,5-Trichloromaleylacetate => 2,4-Dichloro-3-oxoadipate. 2,3,5-Trichloromaleylacetate + 2 NADPH + 2 H+ <=> 2,4-Dichloro-3-oxoadipate + 2 NADP+ + Hydrochloric acid (R09138, EC 1.3.1.32). Catalysed by maleylacetate reductase: AB3L03_05255, AB3L03_15935.
